# RNA > regulation of transcription > MYB-related transcription factor family;RNA > regulation of transcription > MYB domain transcription factor family

Organism: Chlamydomonas reinhardtii
Source: MapMan bin assignment (MapMan 3, JGI v5.5)

Genes assigned to this bin (2):
- CHLRE_06g275350v5 (uncharacterized protein)
- CHLRE_12g514400v5 (uncharacterized protein)

Parent bin: RNA > regulation of transcription > MYB-related transcription factor family;RNA > regulation of transcription
